Na+-translocating Fd:NADH oxidoreductase in Gallibacterium anatis UMN179

Genome GCF_000209675.1 (Gammaproteobacteria); 6 of 6 orthologous groups present.

- RnfA, Na+-translocating ferredoxin:NAD+ oxidoreductase RNF, RnfA subunit (COG4657; EC 7.2.1.2): UMN179_RS08735 (WP_039168220.1, 193 aa)
- RnfB, Na+-translocating ferredoxin:NAD+ oxidoreductase RNF, RnfB subunit (COG2878; EC 7.2.1.2): UMN179_RS08730 (WP_043885356.1, 196 aa)
- RnfC, Na+-translocating ferredoxin:NAD+ oxidoreductase  RNF, RnfC subunit (COG4656; EC 7.2.1.2): UMN179_RS08725 (WP_013746514.1, 816 aa)
- RnfD, Na+-translocating ferredoxin:NAD+ oxidoreductase  RNF, RnfD subunit (COG4658; EC 7.2.1.2): UMN179_RS08720 (WP_013746513.1, 356 aa)
- RnfE, Na+-translocating ferredoxin:NAD+ oxidoreductase  RNF, RnfE subunit (COG4660; EC 7.2.1.2): UMN179_RS08710 (WP_013746511.1, 224 aa)
- RnfG, Na+-translocating ferredoxin:NAD+ oxidoreductase RNF, RnfG subunit (COG4659; EC 7.2.1.2): UMN179_RS08715 (WP_013746512.1, 210 aa)
